9544 (GEMsforTrophicLevels): Thiamine metabolism
Organism: Macaca mulatta
7 reactions and 6 genes.

reaction | equation | compartment | EC | gene rule | PMID
HMR_8744 | H2O + thiamin-PP -> H+ + Pi + thiamin-P | mitochondria | - | NTPCR | -
HMR_4204 | ATP + thiamin -> AMP + H+ + thiamin-PP | cytosol | 2.7.6.2 | TPK1 | -
HMR_4206 | ATP + thiamin-PP -> ADP + thiamin-PPP | cytosol | 2.7.6.2 | TPK1 | -
HMR_4207 | H2O + thiamin-PPP -> H+ + Pi + thiamin-PP | cytosol | 3.6.1.28 | THTPA | -
HMR_4208 | H2O + thiamin-PP -> H+ + Pi + thiamin-P | cytosol | 3.6.1.15 | NTPCR | -
HMR_8748 | H2O + thiamin-P -> Pi + thiamin | cytosol | - | - | -
HMR_8746 | H+ + pyruvate + thiamin-PP -> 2-(alpha-hydroxyethyl)thiamine-diphosphate + CO2 | cytosol | 1.2.4.1 | (PDHB and PDHA1) or (PDHB and PDHA2) | -